Prephenate biosynthesis in Capsicum baccatum

Class: Metabolic intermediate biosynthesis. Proteins placed by automatic annotation (unreviewed entries).

Sub-pathway: prephenate from chorismate
Step 1 of 1: chorismate mutase (EC 5.4.99.5). Genes: CQW23_30817 (A0A2G2V9C2), CQW23_10170 (A0A2G2WYY2)
  chorismate = prephenate [RHEA:13897]
